MapMan bin: Vesicle trafficking > ER export trafficking > vesicle tethering
Species: Carica papaya
Database: MapMan bin assignment (PLAZA 5.0)
Identifier: 22.1.3
Parent bin: Vesicle trafficking > ER export trafficking
Child terms with annotated genes: Vesicle trafficking > ER export trafficking > vesicle tethering > TRAPP-I tethering complex (6)

Vesicle trafficking > ER export trafficking > vesicle tethering > TRAPP-I tethering complex (6):
- Cpa.g.sc117.10
- Cpa.g.sc3.2
- Cpa.g.sc46.126
- Cpa.g.sc2.173
- Cpa.g.sc188.2
- Cpa.g.sc97.62
